Organism: Homo sapiens
Evidence: text mining, prediction, high-throughput screens or automatic expansion of pathway diagrams; not curated as such by hand

Text-mined or predicted regulation:
- Transcription factors without a cited paper, each regulates transcription of [this gene product]: CEBPA [HOCOMOCO, PAZAR, DoRothEA confidence C]; CTCF, ESR1, ETS1, FOS, FOXA1, HNF4A, MITF, STAT1, TFAP2C [PAZAR, DoRothEA confidence D]; ZBTB11 [ReMap, DoRothEA confidence D]

Target: NEU3
Identifier: Q9UQ49
Protein name: Sialidase-3